Purine biosynthesis in Desulfococcus multivorans DSM 2059

Genome GCF_002009335.2 (Thermodesulfobacteriota); 15 of 20 orthologous groups present.

- PurF, Glutamine phosphoribosylpyrophosphate amidotransferase (COG0034; EC 2.4.2.14): B2D07_RS02645 (WP_020875260.1, 468 aa), B2D07_RS07475 (WP_020878042.1, 468 aa)
- PurD, Phosphoribosylamine-glycine ligase (COG0151; EC 6.3.4.13): B2D07_RS18525 (WP_020878840.1, 591 aa)
- PurN, Folate-dependent phosphoribosylglycinamide formyltransferase (COG0299; EC 2.1.2.2): B2D07_RS07530 (WP_020875988.1, 268 aa)
- PurL1, Phosphoribosylformylglycinamidine (FGAM) synthase, synthetase domain (COG0046; EC 6.3.5.3): B2D07_RS06185 (WP_020876600.1, 998 aa)
- PurL2, Phosphoribosylformylglycinamidine (FGAM) synthase, glutamine amidotransferase domain (COG0047; EC 6.3.5.3): B2D07_RS06190 (WP_020876599.1, 269 aa)
- PurS, Phosphoribosylformylglycinamidine (FGAM) synthase, PurS subunit (COG1828; EC 6.3.5.3): B2D07_RS06185 (WP_020876600.1, 998 aa)
- PurM, Phosphoribosylaminoimidazole (AIR) synthetase (COG0150; EC 6.3.3.1): B2D07_RS19385 (WP_020878335.1, 348 aa)
- PurE, Phosphoribosylcarboxyaminoimidazole (NCAIR) mutase (COG0041; EC 5.4.99.18): B2D07_RS18525 (WP_020878840.1, 591 aa)
- PurC, Phosphoribosylaminoimidazole-succinocarboxamide (SAICAR) synthase (COG0152; EC 6.3.2.6): B2D07_RS10765 (WP_020877555.1, 298 aa)
- PurB, Adenylosuccinate lyase (COG0015; EC 4.3.2.2): B2D07_RS10020 (WP_020875025.1, 450 aa)
- PurH, Phosphoribosylaminoimidazolecarboxamide formyltransferase (AICAR transformylase) (COG0138; EC 2.1.2.3): B2D07_RS04590 (WP_040415650.1, 228 aa), B2D07_RS14235 (WP_020877971.1, 416 aa)
- PurA, Adenylosuccinate synthase (COG0104; EC 6.3.4.4): B2D07_RS11125 (WP_020875489.1, 429 aa)
- GuaB, IMP dehydrogenase/GMP reductase (COG0516; EC 1.1.1.205): B2D07_RS06975 (WP_020878299.1, 345 aa), B2D07_RS12475 (WP_020875790.1, 487 aa)
- GuaA1, GMP synthase, glutamine amidotransferase domain (COG0518; EC 6.3.5.2): B2D07_RS10135 (WP_020875047.1, 510 aa)
- GuaA2, GMP synthase, PP-ATPase domain/subunit (COG0519; EC 6.3.5.2): B2D07_RS10135 (WP_020875047.1, 510 aa), B2D07_RS11270 (WP_020875095.1, 321 aa)
Not found in this genome: PurT (COG0027), PurU (COG0788), PurK (COG0026), PurP (COG1759), PurO (COG3363)
